DUMP biosynthesis in Mycolicibacterium aromaticivorans JS19b1 = JCM 16368

Class: Pyrimidine metabolism. Proteins placed by automatic annotation (unreviewed entries).

Sub-pathway: dUMP from dCTP
Step 1 of 1: dCTP deaminase (dUMP-forming) (EC 3.5.4.30). Genes: dcd (Y900_015440, A0A064CIC1)
  dCTP + 2 H2O = dUMP + NH4(+) + diphosphate [RHEA:19205]

Sub-pathway: dUMP from dCTP (dUTP route)
Step 2 of 2: dUTP diphosphatase (EC 3.6.1.23). Genes: dut (Y900_002435, A0A064CGE7)
  dUTP + H2O = dUMP + diphosphate + H(+) [RHEA:10248]
